Organism: Prevotella corporis. Proteins placed by automatic annotation (unreviewed entries).

Sub-pathway: L-homoserine from L-aspartate
Step 1 of 3: aspartate kinase (EC 2.7.2.4). Genes: HMPREF3226_01810 (A0A133Q1V7)
  L-aspartate + ATP = 4-phospho-L-aspartate + ADP [RHEA:23776]
Step 2 of 3: aspartate-semialdehyde dehydrogenase (EC 1.2.1.11). Genes: asd (HMPREF3226_02465, A0A133PVJ6)
  L-aspartate 4-semialdehyde + phosphate + NADP(+) = 4-phospho-L-aspartate + NADPH + H(+) [RHEA:24284]
Step 3 of 3: homoserine dehydrogenase (EC 1.1.1.3). Genes: HMPREF3226_00566 (A0A133QJH0)
  L-homoserine + NADP(+) = L-aspartate 4-semialdehyde + NADPH + H(+) [RHEA:15761]

Sub-pathway: O-acetyl-L-homoserine from L-homoserine
Step 1 of 1: homoserine O-acetyltransferase (EC 2.3.1.31). Genes: metXA (HMPREF3226_00565, A0A133QJH8)
  L-homoserine + acetyl-CoA = O-acetyl-L-homoserine + CoA [RHEA:13701]

Pathway: L-methionine biosynthesis via de novo pathway (amino-acid biosynthesis) in Prevotella corporis.
